One subsystem of Gut microbiome atlas model msp_0875, a genome-scale metabolic model of unclassified Bacteroides (metagenomic species pangenome msp_0875): 4 reactions.
The model file names no subsystems; reactions are grouped by the subsystem or pathway that their identifiers have in BiGG, VMH, KEGG or MetaCyc, so a group may be only a fragment of its pathway.

1. Taurocholate amidohydrolase, EC 3.5.1.24
   H2O + Taurocholate ⇌ Taurine + Cholate  (cytosol)

2. chenodeoxycholoyltaurine amidohydrolase, EC 3.5.1.24, 3.5.1.74
   H2O + Taurochenodeoxycholate ⇌ Taurine + Chenodiol  (cytosol)

3. Glycochenodeoxycholate amidohydrolase, EC 3.5.1.24
   H2O + Glycochenodeoxycholate ⇌ Glycine + Chenodiol  (cytosol)

4. Glycocholate amidohydrolase, EC 3.5.1.24
   H2O + Glycocholate ⇌ Glycine + Cholate  (cytosol)

Subsystem: Primary bile acid biosynthesis